Riboflavin/FAD biosynthesis in Aequorivita sublithincola DSM 14238

Genome GCF_000265385.1 (Bacteroidota); 7 of 12 orthologous groups present.

- ribA, GTP cyclohydrolase II (COG0807; EC 3.5.4.25): AEQSU_RS15175 (WP_042492132.1, 382 aa)
  GTP + 4 H2O = 2,5-diamino-6-hydroxy-4-(5-phosphoribosylamino)-pyrimidine + formate + 2 phosphate + 3 H(+)
- RibD1, Diaminohydroxyphosphoribosylaminopyrimidine deaminase (COG0117; EC 3.5.4.26): AEQSU_RS15995 (WP_157429304.1, 349 aa)
  2,5-diamino-6-hydroxy-4-(5-phosphoribosylamino)-pyrimidine + H2O + H(+) = 5-amino-6-(5-phospho-D-ribosylamino)uracil + NH4(+)
- RibD2, 5-amino-6-(5-phosphoribosylamino)uracil reductase (COG1985; EC 1.1.1.193): AEQSU_RS15995 (WP_157429304.1, 349 aa)
  5-amino-6-(5-phospho-D-ribitylamino)uracil + NADP(+) = 5-amino-6-(5-phospho-D-ribosylamino)uracil + NADPH + H(+)
- RibB, 3,4-dihydroxy-2-butanone 4-phosphate synthase (COG0108; EC 4.1.99.12): AEQSU_RS15175 (WP_042492132.1, 382 aa)
  D-ribulose 5-phosphate = (2S)-2-hydroxy-3-oxobutyl phosphate + formate + H(+)
- RibE, 6,7-dimethyl-8-ribityllumazine synthase (COG0054; EC 2.5.1.78): AEQSU_RS12365 (WP_014783206.1, 165 aa)
  (2S)-2-hydroxy-3-oxobutyl phosphate + 5-amino-6-(D-ribitylamino)uracil = 6,7-dimethyl-8-(1-D-ribityl)lumazine + phosphate + 2 H2O + H(+)
- RibC, Riboflavin synthase (COG0307; EC 2.5.1.9): AEQSU_RS05605 (WP_014781889.1, 195 aa)
  2 6,7-dimethyl-8-(1-D-ribityl)lumazine + H(+) = 5-amino-6-(D-ribitylamino)uracil + riboflavin
- RibF1, FAD synthase (COG0196; EC 2.7.7.2): AEQSU_RS05080 (WP_014781784.1, 310 aa)
  FMN + ATP + H(+) = FAD + diphosphate
Not found in this genome: gch3 (COG2429), ArfB (COG1402), RibCA (COG1731), RifK (COG1339), RibL (COG0615)
